Aminobenzoate degradation - Gimibacter soli
KEGG pathway gso00627
Organism: Gimibacter soli (Prokaryotes > Bacteria > Alphaproteobacteria > Gimibacter)
Derived from the reference map by orthology, which does not show that the pathway is active here.
Class: Metabolism > Xenobiotics biodegradation and metabolism

## Reactions
  Benzoyl phosphate => Benzoate. Benzoyl phosphate + H2O <=> Benzoate + Orthophosphate (R01421, EC 3.6.1.7). Catalysed by acylphosphatase: PH603_07860.
  Vanillate => 3,4-Dihydroxybenzoate. Vanillate + Oxygen + NADH + H+ <=> 3,4-Dihydroxybenzoate + NAD+ + H2O + Formaldehyde (R05274, EC 1.14.13.82). Catalysed by vanillate monooxygenase: PH603_12895.
  3,4-Dihydroxybenzoate => 4-Carboxy-2-hydroxymuconate semialdehyde. 3,4-Dihydroxybenzoate + Oxygen <=> 4-Carboxy-2-hydroxymuconate semialdehyde (R01632, EC 1.13.11.8). Catalysed by protocatechuate 4,5-dioxygenase, alpha chain: ligA (PH603_12840); protocatechuate 4,5-dioxygenase, beta chain: PH603_12845.
  2-Aminophenol => 2-Aminomuconate semialdehyde. 2-Aminophenol + Oxygen <=> 2-Aminomuconate semialdehyde (R05405, EC 1.13.11.74). Catalysed by 2-aminophenol/2-amino-5-chlorophenol 1,6-dioxygenase subunit alpha: PH603_12420; 2-aminophenol/2-amino-5-chlorophenol 1,6-dioxygenase subunit beta: PH603_12425.
  Phenol => 4-Hydroxybenzoate. 4-Hydroxybenzoate <=> Phenol + CO2 (R01238, EC 4.1.1.61). Catalysed by flavin prenyltransferase: PH603_15345.
  Crotonoyl-CoA => (S)-3-Hydroxybutanoyl-CoA. (S)-3-Hydroxybutanoyl-CoA <=> Crotonoyl-CoA + H2O (R03026, EC 4.2.1.17). Catalysed by enoyl-CoA hydratase: PH603_01155.
  3-O-Methylgallate => 2-Pyrone-4,6-dicarboxylate. 3-O-Methylgallate + Oxygen <=> 2-Pyrone-4,6-dicarboxylate + Methanol (R04280, EC 1.13.11.8). Catalysed by protocatechuate 4,5-dioxygenase, alpha chain: ligA; protocatechuate 4,5-dioxygenase, beta chain: PH603_12845.
  2-Pyrone-4,6-dicarboxylate => (1E)-4-Oxobut-1-ene-1,2,4-tricarboxylate. 2-Pyrone-4,6-dicarboxylate + H2O <=> (1E)-4-Oxobut-1-ene-1,2,4-tricarboxylate (R04277, EC 3.1.1.57). Catalysed by 2-pyrone-4,6-dicarboxylate lactonase: PH603_12810.
  Gallate => (1E)-4-Oxobut-1-ene-1,2,4-tricarboxylate. Gallate + Oxygen <=> (1E)-4-Oxobut-1-ene-1,2,4-tricarboxylate (R09565, EC 1.13.11.8). Catalysed by protocatechuate 4,5-dioxygenase, alpha chain: ligA; protocatechuate 4,5-dioxygenase, beta chain: PH603_12845.
  3-O-Methylgallate => 4-Carboxy-2-hydroxy-6-methoxy-6-oxohexa-2,4-dienoate. 3-O-Methylgallate + Oxygen <=> 4-Carboxy-2-hydroxy-6-methoxy-6-oxohexa-2,4-dienoate (R09272, EC 1.13.11.8). Catalysed by protocatechuate 4,5-dioxygenase, alpha chain: ligA; protocatechuate 4,5-dioxygenase, beta chain: PH603_12845.
  2-Hydroxy-2-hydropyrone-4,6-dicarboxylate + NAD+ <=> 2-Pyrone-4,6-dicarboxylate + NADH + H+ (R04278, EC 1.1.1.312). Catalysed by 2-hydroxy-4-carboxymuconate semialdehyde hemiacetal dehydrogenase: PH603_12850.
  2-Hydroxy-2-hydropyrone-4,6-dicarboxylate + NADP+ <=> 2-Pyrone-4,6-dicarboxylate + NADPH + H+ (R04279, EC 1.1.1.312). Catalysed by 2-hydroxy-4-carboxymuconate semialdehyde hemiacetal dehydrogenase: PH603_12850.

## Other genes on the map
  PH603_12870: p-hydroxycinnamoyl CoA hydratase/lyase [K18383; EC 4.1.2.61]
